Organism: Saccharum spontaneum
Source: MapMan bin assignment (PLAZA 5.0)

Genes assigned to this bin (10):
Sspon.06G0029900-1C, Sspon.05G0008570-2D, Sspon.08G0022670-2C, Sspon.08G0012680-1A, Sspon.08G0022670-3D, Sspon.08G0012680-2D, Sspon.05G0008570-1A, Sspon.08G0022670-1B, Sspon.08G0022640-1B, Sspon.05G0008690-1A

MapMan bin: Protein translocation > nucleus > nucleocytoplasmic transport > nuclear pore complex (NPC) > central subcomplex > nucleoporin (NUP98)
Identifier: 23.5.1.1.6.1
Parent bin: Protein translocation > nucleus > nucleocytoplasmic transport > nuclear pore complex (NPC) > central subcomplex
